EMBL GEMs Nodosilinea nodulosa PCC 7104: Cofactor and Prosthetic Group Biosynthesis
Organism: Nodosilinea nodulosa PCC 7104
124 reactions and 115 genes.
The model file names no subsystems; reactions are grouped by the subsystem or pathway that their identifiers have in BiGG, VMH, KEGG or MetaCyc, so a group may be only a fragment of its pathway.

1. 4-aminobenzoate synthase (ADCL), EC 4.1.3.38
   4-amino-4-deoxychorismate -> 4-Aminobenzoate + H+ + Pyruvate  (cytosol)
   Genes: WP_017297225.1 or WP_026072675.1

2. 1-deoxy-D-xylulose 5-phosphate synthase (DXPS), EC 2.2.1.7
   Glyceraldehyde 3-phosphate + H+ + Pyruvate -> CO2 + 1-deoxy-D-xylulose 5-phosphate  (cytosol)
   Genes: WP_017300055.1

3. 1-deoxy-D-xylulose reductoisomerase (DXPRIi), EC 1.1.1.267
   1-deoxy-D-xylulose 5-phosphate + H+ + NADPH -> 2-C-methyl-D-erythritol 4-phosphate + NADP+  (cytosol)
   Genes: WP_017299578.1

4. 2-C-methyl-D-erythritol 4-phosphate cytidylyltransferase (MEPCT), EC 2.7.7.60
   2-C-methyl-D-erythritol 4-phosphate + CTP + H+ -> 4-(cytidine 5'-diphospho)-2-C-methyl-D-erythritol + Diphosphate  (cytosol)
   Genes: WP_017300498.1

5. 4-(cytidine 5'-diphospho)-2-C-methyl-D-erythritol kinase (CDPMEK), EC 2.7.1.148
   4-(cytidine 5'-diphospho)-2-C-methyl-D-erythritol + ATP -> 2-phospho-4-(cytidine 5'-diphospho)-2-C-methyl-D-erythritol + ADP + H+  (cytosol)
   Genes: WP_017299430.1

6. 2-C-methyl-D-erythritol 2,4-cyclodiphosphate synthase (MECDPS), EC 4.6.1.12
   2-phospho-4-(cytidine 5'-diphospho)-2-C-methyl-D-erythritol -> 2-C-methyl-D-erythritol 2,4-cyclodiphosphate + CMP  (cytosol)
   Genes: WP_017298965.1

7. Pyridoxine 5'-phosphate synthase (PDX5PS)
   1-deoxy-D-xylulose 5-phosphate + NAD+ + O-Phospho-4-hydroxy-L-threonine -> CO2 + H+ + 2 H2O + NADH + Pyridoxine 5'-phosphate + Phosphate  (cytosol)
   Genes: WP_017300867.1

8. Pyridoxine 5'-phosphate oxidase (PDX5POi), EC 1.4.3.5
   O2 + Pyridoxine 5'-phosphate -> Hydrogen peroxide + Pyridoxal 5'-phosphate  (cytosol)
   Genes: WP_017298112.1 or WP_017300111.1 or WP_017302208.1

9. D-alanine transaminase (ALATA_D2)
   D-Alanine + Pyridoxal 5'-phosphate -> Pyridoxamine 5'-phosphate + Pyruvate  (cytosol)

10. Hypothetical enyme (HYPOE), EC 3.1.3.74
   H2O + Pyridoxamine 5'-phosphate -> Phosphate + Pyridoxamine  (cytosol)
   Genes: WP_026072674.1

11. Pyridoxamine 5'-phosphate oxidase (PYAM5PO), EC 1.4.3.5
   H2O + O2 + Pyridoxamine 5'-phosphate -> Hydrogen peroxide + Ammonium + Pyridoxal 5'-phosphate  (cytosol)
   Genes: WP_017298112.1 or WP_017300111.1 or WP_017302208.1

12. Pyridoxal 5-phosphate phosphatase (PYDXPP), EC 3.1.3.74
   H2O + Pyridoxal 5'-phosphate -> Phosphate + Pyridoxal  (cytosol)
   Genes: WP_017300330.1 or WP_026072674.1

13. Pyridoxal kinase (PYDXK), EC 2.7.1.35
   ATP + Pyridoxal -> ADP + H+ + Pyridoxal 5'-phosphate  (cytosol)

14. Pyridoxine 5-phosphate phosphatase (PDXPP), EC 3.1.3.74
   H2O + Pyridoxine 5'-phosphate -> Phosphate + Pyridoxine  (cytosol)
   Genes: WP_017300330.1 or WP_026072674.1

15. Thiazole phosphate synthesis (THZPSN)
   ATP + L-Cysteine + 1-deoxy-D-xylulose 5-phosphate + L-Tyrosine -> 4-Methyl-5-(2-phosphoethyl)-thiazole + L-Alanine + AMP + CO2 + H+ + H2O + Diphosphate + 4-Hydroxy-benzyl alcohol  (cytosol)
   Genes: WP_017297229.1 or WP_017301081.1

16. Thiamine-phosphate diphosphorylase (TMPPP), EC 2.5.1.3
   2-Methyl-4-amino-5-hydroxymethylpyrimidine diphosphate + 4-Methyl-5-(2-phosphoethyl)-thiazole + H+ -> Diphosphate + Thiamin monophosphate  (cytosol)
   Genes: WP_017299097.1 or WP_017301082.1

17. Thiamine-phosphate kinase (TMPK), EC 2.7.4.16
   ATP + Thiamin monophosphate -> ADP + Thiamine diphosphate  (cytosol)
   Genes: WP_017297209.1 or WP_017299012.1

18. 2-oxoglutarate decarboxylase (OXGDC2), EC 4.1.1.71
   2-Oxoglutarate + H+ + Thiamine diphosphate -> CO2 + Succinate semialdehyde-thiamin diphosphate anion  (cytosol)
   Genes: WP_017300775.1

19. 2-succinyl-6-hydroxy-2,4-cyclohexadiene 1-carboxylate synthase (SHCHCS2)
   Isochorismate + Succinate semialdehyde-thiamin diphosphate anion -> 2-Succinyl-6-hydroxy-2,4-cyclohexadiene-1-carboxylate + Pyruvate + Thiamine diphosphate  (cytosol)
   Genes: WP_017300775.1

20. O-succinylbenzoate-CoA synthase (SUCBZS), EC 4.2.1.113
   2-Succinyl-6-hydroxy-2,4-cyclohexadiene-1-carboxylate -> H2O + O-Succinylbenzoate  (cytosol)
   Genes: WP_017297851.1

21. O-succinylbenzoate-CoA ligase (SUCBZL), EC 6.2.1.26
   ATP + CoA + O-Succinylbenzoate -> AMP + Diphosphate + O-Succinylbenzoyl-CoA  (cytosol)
   Genes: WP_017297850.1

22. Naphthoate synthase (NPHS), EC 4.1.3.36
   O-Succinylbenzoyl-CoA -> CoA + 1,4-Dihydroxy-2-naphthoate  (cytosol)
   Genes: WP_017298562.1

23. 1,4-dihydroxy-2-naphthoate octaprenyltransferase (DHNAOT)
   1,4-Dihydroxy-2-naphthoate + All-trans-Octaprenyl diphosphate -> 2-Demethylmenaquinone 8 + CO2 + H+ + Diphosphate  (cytosol)

24. Acidphosphatase (THMDP), EC 3.1.3.2
   2 H2O + Thiamine diphosphate -> H+ + 2 Phosphate + Thiamin  (cytosol)

25. S-adenosylmethione:2-demthylmenaquinole methyltransferase (menaquinone 8) (AMMQLT8), EC 2.1.1.163
   2-Demethylmenaquinol 8 + S-Adenosyl-L-methionine -> S-Adenosyl-L-homocysteine + H+ + Menaquinol 8  (cytosol)
   Genes: WP_017297119.1 or WP_017301992.1

26. 5-amino-6-(5-phosphoribosylamino)uracil reductase (APRAUR), EC 1.1.1.193
   5-Amino-6-(5'-phosphoribosylamino)uracil + H+ + NADPH -> 5-Amino-6-(5'-phosphoribitylamino)uracil + NADP+  (cytosol)
   Genes: WP_017300787.1 or WP_051158612.1

27. Pyrimidine phosphatase (PMDPHT), EC 3.1.3.-
   5-Amino-6-(5'-phosphoribitylamino)uracil + H2O -> 4-(1-D-Ribitylamino)-5-aminouracil + Phosphate  (cytosol)

28. Riboflavin synthase (RBFSa), EC 2.5.1.78
   4-(1-D-Ribitylamino)-5-aminouracil + 3,4-dihydroxy-2-butanone 4-phosphate -> 6,7-Dimethyl-8-(1-D-ribityl)lumazine + 2 H2O + Phosphate  (cytosol)
   Genes: WP_051158538.1

29. Riboflavin synthase (RBFSb), EC 2.5.1.9
   2 6,7-Dimethyl-8-(1-D-ribityl)lumazine -> 4-(1-D-Ribitylamino)-5-aminouracil + Riboflavin  (cytosol)
   Genes: WP_017301232.1

30. Flavin reductase (NAD) (FLVRx), EC 1.5.1.41
   H+ + NADH + Riboflavin -> NAD+ + Reduced riboflavin  (cytosol)
   Genes: WP_017300671.1

31. Riboflavin kinase (RBFK), EC 2.7.1.26
   ATP + Riboflavin -> ADP + FMN + H+  (cytosol)
   Genes: WP_017298477.1

32. FMN adenylyltransferase (FMNAT), EC 2.7.7.2
   ATP + FMN + H+ -> FAD + Diphosphate  (cytosol)
   Genes: WP_017298477.1

33. FMN reductase (FMNRx), EC 1.5.1.42
   FMN + H+ + NADH -> Reduced FMN + NAD+  (cytosol)
   Genes: WP_017300646.1 or WP_017302188.1

34. FMN reductase (FMNRx2), EC 1.5.1.39
   FMN + H+ + NADPH -> Reduced FMN + NADP+  (cytosol)
   Genes: WP_017302188.1

35. Aspartate 1-decarboxylase (ASP1DC), EC 4.1.1.15
   L-Aspartate + H+ -> Beta-Alanine + CO2  (cytosol)
   Genes: WP_017297621.1

36. Pantothenate synthase (PANTS), EC 6.3.2.1
   Beta-Alanine + ATP + (R)-Pantoate -> AMP + H+ + (R)-Pantothenate + Diphosphate  (cytosol)
   Genes: WP_026072521.1

37. Pantothenate kinase (PNTK), EC 2.7.1.33
   ATP + (R)-Pantothenate -> D-4'-Phosphopantothenate + ADP + H+  (cytosol)
   Genes: WP_026072688.1

38. L-aspartate oxidase (ASPO3)
   L-Aspartate + Ubiquinone-8 -> H+ + Iminoaspartate + Ubiquinol-8  (cytosol)
   Genes: WP_017302095.1

39. Quinolinate synthase (QULNS), EC 2.5.1.72
   Dihydroxyacetone phosphate + Iminoaspartate -> 2 H2O + Phosphate + Quinolinate  (cytosol)
   Genes: WP_017299890.1

40. Nicotinate-nucleotide diphosphorylase (carboxylating) (NNDPR), EC 2.4.2.19
   2 H+ + 5-Phospho-alpha-D-ribose 1-diphosphate + Quinolinate -> CO2 + Nicotinate D-ribonucleotide + Diphosphate  (cytosol)
   Genes: WP_017299405.1

41. L-aspartate oxidase (ASPO4)
   L-Aspartate + Menaquinone 8 -> H+ + Iminoaspartate + Menaquinol 8  (cytosol)
   Genes: WP_017302095.1

42. L-aspartate oxidase (ASPO5), EC 1.5.99
   L-Aspartate + Fumarate -> H+ + Iminoaspartate + Succinate  (cytosol)
   Genes: WP_017302095.1

43. L-aspartate oxidase (ASPO6), EC 1.4.3.16
   L-Aspartate + O2 -> H+ + Hydrogen peroxide + Iminoaspartate  (cytosol)
   Genes: WP_017302095.1

44. Biotin synthase (BTS3r), EC 2.8.1.6
   Dethiobiotin + 2 Sulfur <-> Biotin + Hydrogen sulfide  (cytosol)
   Genes: WP_026072689.1

45. Chorismate pyruvate lyase (CHRPL), EC 4.1.3.40
   Chorismate -> 4-Hydroxybenzoate + Pyruvate  (cytosol)

46. Hydroxybenzoate octaprenyltransferase (HBZOPT), EC 2.5.1.39
   4-Hydroxybenzoate + All-trans-Octaprenyl diphosphate -> 3-Octaprenyl-4-hydroxybenzoate + Diphosphate  (cytosol)
   Genes: WP_026072775.1

47. Octaprenyl-hydroxybenzoate decarboxylase (OPHBDC), EC 4.1.1.98
   3-Octaprenyl-4-hydroxybenzoate + H+ -> 2-Octaprenylphenol + CO2  (cytosol)
   Genes: WP_017300735.1 or WP_040695573.1

48. 2-Octaprenylphenol hydroxylase (OPHHX)
   2-Octaprenylphenol + 0.5 O2 -> 2-Octaprenyl-6-hydroxyphenol  (cytosol)
   Genes: WP_017300785.1 or WP_017301433.1

49. Cyclic pyranopterin monophosphate synthase (CPMPS), EC 4.1.99.18
   GTP + H2O -> Cyclic pyranopterin monophosphate + Diphosphate  (cytosol)
   Genes: WP_017297015.1 and WP_026072539.1

50. Molybdopterin synthase (MPTS)
   Cyclic pyranopterin monophosphate + Cu2+ + 2 MoaD Protein with thiocarboxylate -> 5 H+ + 2 MoaD Protein with carboxylate + Molybdopterin  (cytosol)

51. Molybdopterin synthase sulfurylase (MPTSS)
   ATP + H+ + MoaD Protein with carboxylate -> MoaD Protein with bound AMP + Diphosphate  (cytosol)
   Genes: WP_017299807.1

52. MoaD sulfuration (nadh, assumed) (MOADSUx)
   IscS with bound sulfur + MoaD Protein with bound AMP + NADH -> AMP + IscS sulfur acceptor protein + MoaD Protein with thiocarboxylate + NAD+  (cytosol)

53. ISC Cysteine desulfuration (ICYSDS)
   L-Cysteine + IscS sulfur acceptor protein -> L-Alanine + IscS with bound sulfur  (cytosol)
   Genes: WP_017296722.1 or WP_017297757.1 or WP_017298851.1

54. ISC [2Fe-2S] regeneration (I2FE2SR)
   [2Fe-1S] desulfurated iron-sulfur cluster + IscS with bound sulfur + IscU scaffold protein -> 4 H+ + IscS sulfur acceptor protein + IscU with bound [2Fe-2S] cluster  (cytosol)
   Genes: (WP_017296722.1 and WP_017298850.1) or (WP_017298850.1 and WP_017298851.1)

55. ISC [2Fe-2S] Synthesis II (I2FE2SS2)
   FADH2 + 2 Fe2+ + 2 IscS with bound sulfur + IscU with bound [2Fe-2S] cluster -> FAD + 6 H+ + 2 IscS sulfur acceptor protein + IscU with two bound [2Fe-2S] clusters  (cytosol)
   Genes: (WP_017296722.1 and WP_017298850.1) or (WP_017298850.1 and WP_017298851.1)

56. ISC [4Fe-4S] Reduction (I4FE4SR)
   FADH2 + 2 H+ + IscU with two bound [2Fe-2S] clusters -> FAD + IscU with bound [4Fe-4S] cluster  (cytosol)
   Genes: (WP_017296722.1 and WP_017298850.1) or (WP_017298850.1 and WP_017298851.1)

57. ISC [4Fe-4S] Transfer (I4FE4ST)
   4 H+ + IscU with bound [4Fe-4S] cluster -> [4Fe-4S] iron-sulfur cluster + IscU scaffold protein  (cytosol)
   Genes: (WP_017296722.1 and WP_017298850.1) or (WP_017298850.1 and WP_017298851.1)

58. Lipoate synthase (LIPOS)
   [4Fe-4S] iron-sulfur cluster + 2 S-Adenosyl-L-methionine + H+ + NAD+ + Octanoate (protein bound) -> [2Fe-2S] iron-sulfur cluster + 2 5'-Deoxyadenosine + 2 Fe2+ + Lipoate (protein bound) + 2 L-Methionine + NADH  (cytosol)
   Genes: WP_026072548.1

59. Biotin synthase (BTS5)
   [2Fe-2S] iron-sulfur cluster + S-Adenosyl-L-methionine + Dethiobiotin -> [2Fe-1S] desulfurated iron-sulfur cluster + Biotin + 5'-Deoxyadenosine + H+ + L-Methionine  (cytosol)

60. SUF [2Fe-2S] regeneration (S2FE2SR)
   [2Fe-1S] desulfurated iron-sulfur cluster + ATP + H2O + SufBCD scaffold complex + SufSE with bound sulfur -> ADP + 5 H+ + Phosphate + SufBCD with bound [2Fe-2S] cluster + SufSE sulfur acceptor complex  (cytosol)
   Genes: (WP_017297931.1 and WP_017297932.1 and WP_017297933.1 and WP_017298147.1 and WP_017302189.1) or (WP_017297931.1 and WP_017297932.1 and WP_017297933.1 and WP_017298147.1 and WP_083887184.1)

61. SUF [2Fe-2S] Transfer (S2FE2ST)
   4 H+ + SufBCD with bound [2Fe-2S] cluster -> [2Fe-2S] iron-sulfur cluster + SufBCD scaffold complex  (cytosol)
   Genes: WP_017297931.1 and WP_017297932.1 and WP_017297933.1 and WP_017300621.1

62. SUF Cysteine desulfuration (SCYSDS)
   L-Cysteine + SufSE sulfur acceptor complex -> L-Alanine + SufSE with bound sulfur  (cytosol)
   Genes: (WP_017298147.1 and WP_017302189.1) or (WP_017298147.1 and WP_083887184.1)

63. 5'-deoxyadenosine nuclosidase (5DOAN)
   5'-Deoxyadenosine + H2O -> 5'-deoxyribose + Adenine  (cytosol)

64. Ferrochelatase (FCLT), EC 4.99.1.1
   Fe2+ + Protoporphyrin -> 2 H+ + Protoheme  (cytosol)
   Genes: WP_017299596.1

65. Heme O synthase (HEMEOS), EC 2.5.1.-
   Farnesyl diphosphate + H2O + Protoheme -> Heme O + Diphosphate  (cytosol)
   Genes: WP_017298179.1

66. ISC [2Fe-2S] Transfer (I2FE2ST)
   4 H+ + IscU with bound [2Fe-2S] cluster -> [2Fe-2S] iron-sulfur cluster + IscU scaffold protein  (cytosol)
   Genes: (WP_017296722.1 and WP_017298850.1) or (WP_017298850.1 and WP_017298851.1)

67. Molybdopterin adenylyltransferase (MPTAT), EC 2.7.7.75
   ATP + H+ + Molybdopterin -> Adenylated molybdopterin + Diphosphate  (cytosol)
   Genes: WP_017297481.1

68. Bis-molybdenum cofactor synthase (BMOCOS)
   Molybdenum cofactor + Adenylated molybdopterin -> AMP + Bis-molybdenum cofactor + Cu2+  (cytosol)
   Genes: WP_017300366.1

69. Bis-molybdopterin guanine dinucleotide synthase (single GDP) (BMOGDS1)
   Bis-molybdenum cofactor + GTP + H+ -> Bis-molybdopterin mono-guanine dinucleotide + Diphosphate  (cytosol)
   Genes: WP_026072823.1

70. Bis-molybdopterin guanine dinucleotide synthase (BMOGDS2)
   Bis-molybdopterin mono-guanine dinucleotide + GTP + H+ -> Bis-molybdopterin guanine dinucleotide + Diphosphate  (cytosol)
   Genes: WP_026072823.1

71. Molybdenum cofactor synthase (MOCOS)
   2 H+ + Molybdate + Adenylated molybdopterin -> AMP + Cu2+ + H2O + Molybdenum cofactor  (cytosol)
   Genes: WP_017300366.1

72. 3,4-Dihydroxy-2-butanone-4-phosphate synthase (DB4PS), EC 4.1.99.12
   D-Ribulose 5-phosphate -> 3,4-dihydroxy-2-butanone 4-phosphate + Formate + H+  (cytosol)
   Genes: WP_017298080.1 or WP_017300215.1

73. Dihydrofolate synthase (DHFS), EC 6.3.2.17
   ATP + Dihydropteroate + L-Glutamate -> ADP + 7,8-Dihydrofolate + H+ + Phosphate  (cytosol)
   Genes: WP_017297840.1

74. Dihydrofolate reductase (DHFR), EC 1.5.1.3
   7,8-Dihydrofolate + H+ + NADPH <-> NADP+ + 5,6,7,8-Tetrahydrofolate  (cytosol)

75. 1-hydroxy-2-methyl-2-(E)-butenyl 4-diphosphate reductase (dmpp) (DMPPS), EC 1.17.1.2
   H+ + 1-hydroxy-2-methyl-2-(E)-butenyl 4-diphosphate + NADH -> Dimethylallyl diphosphate + H2O + NAD+  (cytosol)
   Genes: WP_017300179.1

76. Dimethylallyltranstransferase (DMATT), EC 2.5.1.1
   Dimethylallyl diphosphate + Isopentenyl diphosphate -> Geranyl diphosphate + Diphosphate  (cytosol)
   Genes: WP_017302091.1 or WP_026072678.1

77. Geranyltranstransferase (GRTT), EC 2.5.1.10
   Geranyl diphosphate + Isopentenyl diphosphate -> Farnesyl diphosphate + Diphosphate  (cytosol)
   Genes: WP_017298995.1 or WP_026072678.1

78. Octaprenyl pyrophosphate synthase (OCTDPS), EC 2.5.1.90
   Farnesyl diphosphate + 5 Isopentenyl diphosphate -> All-trans-Octaprenyl diphosphate + 5 Diphosphate  (cytosol)
   Genes: WP_026072678.1

79. Isopentenyl-diphosphate D-isomerase (IPDDI), EC 5.3.3.2
   Isopentenyl diphosphate <-> Dimethylallyl diphosphate  (cytosol)
   Genes: WP_017302132.1

80. Erythrose 4-phosphate dehydrogenase (E4PD), EC 1.2.1.72
   D-Erythrose 4-phosphate + H2O + NAD+ <-> 4-Phospho-D-erythronate + 2 H+ + NADH  (cytosol)
   Genes: WP_026073151.1

81. Erythronate 4-phosphate (4per) dehydrogenase (PERD), EC 1.1.1.290
   4-Phospho-D-erythronate + NAD+ <-> H+ + NADH + 2-Oxo-3-hydroxy-4-phosphobutanoate  (cytosol)

82. O-Phospho-4-hydroxy-L-threonine:2-oxoglutarate aminotransferase (OHPBAT), EC 2.6.1.52
   L-Glutamate + 2-Oxo-3-hydroxy-4-phosphobutanoate <-> 2-Oxoglutarate + O-Phospho-4-hydroxy-L-threonine  (cytosol)

83. GDP diphosphokinase (GDPDPK), EC 2.7.6.5
   ATP + GDP -> AMP + H+ + Guanosine 3',5'-bis(diphosphate)  (cytosol)
   Genes: WP_017299466.1 or WP_017300862.1

84. Guanosine-3',5'-bis(diphosphate) 3'-diphosphatase (PPGPPDP), EC 3.1.7.2
   H2O + Guanosine 3',5'-bis(diphosphate) -> GDP + Diphosphate  (cytosol)
   Genes: WP_017299466.1

85. Gamma-glutamylcysteine synthetase (GLUCYS), EC 6.3.2.2
   ATP + L-Cysteine + L-Glutamate -> ADP + Gamma-L-Glutamyl-L-cysteine + H+ + Phosphate  (cytosol)
   Genes: WP_017298494.1 or WP_017300918.1

86. Glutathione synthetase (GTHS), EC 6.3.2.3
   ATP + Gamma-L-Glutamyl-L-cysteine + Glycine -> ADP + Reduced glutathione + H+ + Phosphate  (cytosol)
   Genes: WP_017297528.1

87. Formaldehyde glutathione ligase (spontaneous) (FALGTHLs), EC 4.4.1.22
   Formaldehyde + Reduced glutathione <-> Hydroxymethylglutathione  (cytosol)
   Genes: none (spontaneous)

88. Formaldehyde dehydrogenase (FALDH2), EC 1.1.1, 1.1.1.284
   Hydroxymethylglutathione + NAD+ <-> S-Formylglutathione + H+ + NADH  (cytosol)
   Genes: WP_017301884.1

89. S-Formylglutathione hydralase (SFGTHi), EC 3.1.2.12
   S-Formylglutathione + H2O -> Formate + Reduced glutathione + H+  (cytosol)
   Genes: WP_017301883.1

90. Glutathione oxidoreductase (GTHOr), EC 1.8.1.7
   Oxidized glutathione + H+ + NADPH <-> 2 Reduced glutathione + NADP+  (cytosol)
   Genes: WP_026072872.1

91. Glutathione hydralase (periplasmic) (GTHRDHpp), EC 3.4.19, 3.4.19.13
   Reduced glutathione + H2O -> Cys-Gly + L-Glutamate  (periplasm)
   Genes: WP_017298494.1

92. GTP cyclohydrolase I (GTPCI), EC 3.5.4.16
   GTP + H2O -> 2-Amino-4-hydroxy-6-(erythro-1,2,3-trihydroxypropyl)dihydropteridine triphosphate + Formate + H+  (cytosol)
   Genes: WP_017298882.1 or WP_017299921.1

93. Dihydroneopterin triphosphate pyrophosphatase (DNTPPA), EC 3.6.1.67
   2-Amino-4-hydroxy-6-(erythro-1,2,3-trihydroxypropyl)dihydropteridine triphosphate + H2O -> Dihydroneopterin monophosphate + H+ + Diphosphate  (cytosol)
   Genes: WP_017298566.1 or WP_017299882.1 or WP_017300143.1

94. Dihydroneopterin monophosphate dephosphorylase (DNMPPA), EC 3.6.1.-
   Dihydroneopterin monophosphate + H2O -> Dihydroneopterin + Phosphate  (cytosol)
   Genes: WP_017298498.1 or WP_017299882.1

95. GTP diphosphokinase (GTPDPK), EC 2.7.6.5
   ATP + GTP -> AMP + Guanosine 3'-diphosphate 5'-triphosphate + H+  (cytosol)
   Genes: WP_017299466.1 or WP_017300862.1

96. Guanosine 3'-diphosphate 5'-triphosphate 3'-diphosphatase (GDPTPDP), EC 3.1.7.2
   Guanosine 3'-diphosphate 5'-triphosphate + H2O -> GTP + Diphosphate  (cytosol)
   Genes: WP_017299466.1

97. Hydroxyethylthiazole kinase (HETZK), EC 2.7.1.50
   4-Methyl-5-(2-hydroxyethyl)-thiazole + ATP -> 4-Methyl-5-(2-phosphoethyl)-thiazole + ADP + H+  (cytosol)

98. Hydroxymethylpyrimidine kinase (ATP) (HMPK1), EC 2.7.1.49
   4-Amino-5-hydroxymethyl-2-methylpyrimidine + ATP -> 4-Amino-2-methyl-5-phosphomethylpyrimidine + ADP + H+  (cytosol)
   Genes: WP_017299097.1

99. Phosphomethylpyrimidine kinase (PMPK), EC 2.7.4.7
   4-Amino-2-methyl-5-phosphomethylpyrimidine + ATP -> 2-Methyl-4-amino-5-hydroxymethylpyrimidine diphosphate + ADP  (cytosol)
   Genes: WP_017299097.1

100. Isochorismate synthase (ICHORS), EC 5.4.4.2
   Chorismate <-> Isochorismate  (cytosol)
   Genes: WP_017300774.1

101. 1-hydroxy-2-methyl-2-(E)-butenyl 4-diphosphate reductase (ipdp) (IPDPS), EC 1.17.1.2
   H+ + 1-hydroxy-2-methyl-2-(E)-butenyl 4-diphosphate + NADH -> H2O + Isopentenyl diphosphate + NAD+  (cytosol)
   Genes: WP_017300179.1

102. Lipoyl(octanoyl) transferase (LIPOCT)
   H+ + Octanoyl-ACP (n-C8:0ACP) -> Acyl carrier protein + Octanoate (protein bound)  (cytosol)
   Genes: WP_017298343.1

103. 3-methyl-2-oxobutanoate hydroxymethyltransferase (MOHMT), EC 2.1.2.11
   3-Methyl-2-oxobutanoate + H2O + 5,10-Methylenetetrahydrofolate -> 2-Dehydropantoate + 5,6,7,8-Tetrahydrofolate  (cytosol)
   Genes: WP_017298583.1

104. 2-dehydropantoate 2-reductase (DPR), EC 1.1.1.169
   2-Dehydropantoate + H+ + NADPH -> NADP+ + (R)-Pantoate  (cytosol)
   Genes: WP_017297512.1 or WP_017299673.1

105. NAD diphosphatase (NADDP), EC 3.6.1.9
   H2O + NAD+ -> AMP + 2 H+ + NMN  (cytosol)
   Genes: WP_017300916.1

106. NMN nucleosidase (NMNN), EC 3.2.2.14
   H2O + NMN -> H+ + Nicotinamide + Alpha-D-Ribose 5-phosphate  (cytosol)

107. Nicotinamidase (NNAM), EC 3.5.1.19
   H2O + Nicotinamide -> Nicotinate + Ammonium  (cytosol)
   Genes: WP_017297558.1

108. Nicotinic acid mononucleotide pyrophosphorylase (NAMNPP), EC 6.3.4.21
   ATP + H2O + Nicotinate + 5-Phospho-alpha-D-ribose 1-diphosphate -> ADP + Nicotinate D-ribonucleotide + Phosphate + Diphosphate  (cytosol)
   Genes: WP_017302450.1

109. NAD kinase (NADK), EC 2.7.1.23
   ATP + NAD+ -> ADP + H+ + NADP+  (cytosol)
   Genes: WP_017297341.1 or WP_017298365.1

110. NAD nucleosidase (NADN), EC 3.5.1.-
   H2O + NAD+ -> ADPribose + H+ + Nicotinamide  (cytosol)

111. Phosphopantothenoylcysteine decarboxylase (PPCDC), EC 4.1.1.36
   N-((R)-4-Phosphopantothenoyl)-L-cysteine + H+ -> CO2 + Pantetheine 4'-phosphate  (cytosol)
   Genes: WP_026072714.1

112. Pantetheine-phosphate adenylyltransferase (PTPATi), EC 2.7.7.3
   ATP + H+ + Pantetheine 4'-phosphate -> Dephospho-CoA + Diphosphate  (cytosol)
   Genes: WP_017298986.1

113. Dephospho-CoA kinase (DPCOAK), EC 2.7.1.24
   ATP + Dephospho-CoA -> ADP + CoA + H+  (cytosol)
   Genes: WP_017297191.1

114. Ribosylnicotinamide kinase (RNMK), EC 2.7.1.22
   ATP + N Ribosylnicotinamide C11H15N2O5 -> ADP + H+ + NMN  (cytosol)
   Genes: WP_026073135.1

115. Coproporphyrinogen oxidase (O2 required) (CPPPGO), EC 1.3.3.3
   Coproporphyrinogen III + 2 H+ + O2 -> 2 CO2 + 2 H2O + Protoporphyrinogen IX  (cytosol)
   Genes: WP_017299267.1 or WP_017301068.1

116. Protoporphyrinogen oxidase (aerobic) (PPPGO), EC 1.3.3.4
   1.5 O2 + Protoporphyrinogen IX -> 3 H2O + Protoporphyrin  (cytosol)
   Genes: WP_017298215.1 or WP_017298733.1 or WP_040695489.1

117. Oxygen Independent coproporphyrinogen-III oxidase (CPPPGO2), EC 1.3.99.22
   2 S-Adenosyl-L-methionine + Coproporphyrinogen III -> 2 CO2 + 2 5'-Deoxyadenosine + 2 L-Methionine + Protoporphyrinogen IX  (cytosol)
   Genes: WP_017297829.1 or WP_017299267.1

118. Glutamate-1-semialdehyde aminotransferase (G1SAT), EC 5.4.3.8
   L-Glutamate 1-semialdehyde <-> 5-Amino-4-oxopentanoate  (cytosol)
   Genes: WP_026072504.1

119. Porphobilinogen synthase (PPBNGS), EC 4.2.1.24
   2 5-Amino-4-oxopentanoate -> H+ + 2 H2O + Porphobilinogen  (cytosol)
   Genes: WP_026072362.1

120. Hydroxymethylbilane synthase (HMBS), EC 4.3.1.8
   H2O + 4 Porphobilinogen -> Hydroxymethylbilane + 4 Ammonium  (cytosol)
   Genes: WP_017298413.1

121. Uroporphyrinogen-III synthase (UPP3S), EC 4.2.1.75
   Hydroxymethylbilane -> H2O + Uroporphyrinogen III  (cytosol)
   Genes: WP_017297192.1

122. Uroporphyrinogen decarboxylase (uroporphyrinogen III) (UPPDC1), EC 4.1.1.37
   4 H+ + Uroporphyrinogen III -> 4 CO2 + Coproporphyrinogen III  (cytosol)
   Genes: WP_017300306.1

123. Glutamyl-tRNA reductase (GLUTRR), EC 1.2.1.70
   L-Glutamyl-tRNA(Glu) + H+ + NADPH -> L-Glutamate 1-semialdehyde + NADP+ + TRNA (Glu)  (cytosol)
   Genes: WP_017300904.1

124. Glutamyl-tRNA synthetase (GLUTRS), EC 6.1.1.24
   ATP + L-Glutamate + TRNA (Glu) -> AMP + L-Glutamyl-tRNA(Glu) + Diphosphate  (cytosol)
   Genes: WP_017299396.1

Genes: WP_017297225.1, WP_026072675.1, WP_017297119.1, WP_017301992.1, WP_017300787.1, WP_051158612.1, WP_017297621.1, WP_017302095.1, WP_017300366.1, WP_026072823.1, WP_026072689.1, WP_017299430.1, WP_017297015.1, WP_026072539.1, WP_017299267.1, WP_017301068.1, WP_017297829.1, WP_017298080.1, WP_017300215.1, WP_017297840.1, WP_017302091.1, WP_026072678.1, WP_017300179.1, WP_017298498.1, WP_017299882.1, WP_017298566.1, WP_017300143.1, WP_017297191.1, WP_017297512.1, WP_017299673.1, WP_017299578.1, WP_017300055.1, WP_026073151.1, WP_017301884.1, WP_017299596.1, WP_017300671.1, WP_017298477.1, WP_017300646.1, WP_017302188.1, WP_026072504.1, WP_017299466.1, WP_017300862.1, WP_017298494.1, WP_017300918.1, WP_017300904.1, WP_017299396.1, WP_017298995.1, WP_026072872.1, WP_017297528.1, WP_017298882.1, WP_017299921.1, WP_026072775.1, WP_017298179.1, WP_017298413.1, WP_017299097.1, WP_026072674.1, WP_017296722.1, WP_017298850.1, WP_017298851.1, WP_017300774.1, WP_017297757.1, WP_017302132.1, WP_017298343.1, WP_026072548.1, WP_017298965.1, WP_017300498.1, WP_017298583.1, WP_017297481.1, WP_017299807.1, WP_017300916.1, WP_017297341.1, WP_017298365.1, WP_017302450.1, WP_017297558.1, WP_017299405.1, WP_017298562.1, WP_017300735.1, WP_040695573.1, WP_017300785.1, WP_017301433.1, WP_017300775.1, WP_026072521.1, WP_017298112.1, WP_017300111.1, WP_017302208.1, WP_017300867.1, WP_017300330.1, WP_026072688.1, WP_026072362.1, WP_026072714.1, WP_017298215.1, WP_017298733.1, WP_040695489.1, WP_017298986.1, WP_017299890.1, WP_051158538.1, WP_017301232.1, WP_026073135.1, WP_017297931.1, WP_017297932.1, WP_017297933.1, WP_017298147.1, WP_017302189.1, WP_083887184.1, WP_017300621.1, WP_017301883.1, WP_017297850.1, WP_017297851.1, WP_017297229.1, WP_017301081.1, WP_017297209.1, WP_017299012.1, WP_017301082.1, WP_017297192.1, WP_017300306.1